Receptor: C0HEB4
Organism: Zea mays

Ligands in cell-cell communication lists:
A0A3L6DRV0: listed by PlantPhoneDB; from orthologs
Zm00001eb369410: listed by PlantPhoneDB; from orthologs